Target: Prr14
Organism: Rattus norvegicus (translated from human by orthology)
Evidence: text mining, prediction, high-throughput screens or automatic expansion of pathway diagrams; not curated as such by hand
Identifier: A0A8I6ACP9

Text-mined or predicted regulation:
1. Transcription factors without a cited paper, each regulates transcription of Prr14: A0A8I5ZMQ8, Egr1, Ets1, Fos, Foxp1, Hnf4a, Tfap2c, Zfp263 [PAZAR, DoRothEA confidence D]; A6JIQ4 [ReMap, DoRothEA confidence D]; E2f4 [HOCOMOCO, PAZAR, DoRothEA confidence C]; Nfya, Sp1, Yy1 [ENCODE-proximal]